TRNA-queuosine biosynthesis in Listeria welshimeri serovar 6b str. SLCC5334

Class: tRNA modification. Proteins placed by automatic annotation (unreviewed entries).

Member: epoxyqueuosine reductase (EC 1.17.99.6). Genes: queG (lwe0913, A0AH49)
  epoxyqueuosine(34) in tRNA + AH2 = queuosine(34) in tRNA + A + H2O [RHEA:32159]
